A KEGG organism pathway
Organism: Lactobacillus iners (Prokaryotes > Bacteria > Bacilli > Lactobacillus)
Derived from the reference map by orthology, which does not show that the pathway is active here.

## Reactions
  Adenylyl-[sulfur-carrier protein] => Thiocarboxy-[sulfur-carrier protein]. [Enzyme]-S-sulfanylcysteine + Adenylyl-[sulfur-carrier protein] + Reduced acceptor <=> AMP + Thiocarboxy-[sulfur-carrier protein] + [Enzyme]-cysteine + Acceptor (R07461, EC 2.8.1.4). Catalysed by tRNA uracil 4-sulfurtransferase: thiI (GYK47_01045).
  Thiamin monophosphate => Thiamine. Thiamin monophosphate + H2O <=> Thiamine + Orthophosphate (R02135, EC 3.1.3.100). Catalysed by ribosome biogenesis GTPase / thiamine phosphate phosphatase: rsgA (GYK47_01190).
  Thiamin diphosphate => Thiamin monophosphate. Thiamin diphosphate + H2O <=> Thiamin monophosphate + Orthophosphate (R00615, EC 3.6.1.-). Catalysed by ribosome biogenesis GTPase / thiamine phosphate phosphatase: rsgA.
  Thiamin diphosphate => Thiamin triphosphate. Thiamin diphosphate + ADP <=> Thiamin triphosphate + AMP (R11319, EC 2.7.4.3). Catalysed by adenylate kinase: GYK47_06105.
  [Enzyme]-cysteine + L-Cysteine => [Enzyme]-S-sulfanylcysteine. [Enzyme]-cysteine + L-Cysteine <=> [Enzyme]-S-sulfanylcysteine + L-Alanine (R07460, EC 2.8.1.7). Catalysed by cysteine desulfurase: GYK47_02890, GYK47_01040.

Name of this pathway: Thiamine metabolism - Lactobacillus iners
KEGG pathway lid00730
Class: Metabolism > Metabolism of cofactors and vitamins
